One subsystem of AGORA2 Lachnospiraceae nov ERR1022274, a genome-scale metabolic model of Lachnospiraceae nov ERR1022274, version 2.01: 21 reactions and 15 genes.
Reactions are grouped by the subsystem they have in other AGORA2 strains.

reaction | equation | compartment | EC | gene rule | PMID
4-amino-4-deoxychorismate synthase | chorismate + L-glutamine => 4-amino-4-deoxychorismate + L-glutamate | cytoplasm | 2.6.1.85 | ERR1022274.contigs.RAST.CDS.362 or ERR1022274.contigs.RAST.CDS.1696 | -
4-aminobenzoate synthase | 4-amino-4-deoxychorismate => 4-Aminobenzoate + proton + Pyruvate | cytoplasm | 4.1.3.38 | ERR1022274.contigs.RAST.CDS.1697 | -
dihydropteroate synthase | 2-Amino-4-hydroxy-6-hydroxymethyl-7,8-dihydropteridine + 4-Aminobenzoate => Dihydropteroate + Water | cytoplasm | 2.5.1.15 | ERR1022274.contigs.RAST.CDS.2542 | -
dihydrofolate synthase | ATP + Dihydropteroate + L-glutamate => ADP + 7,8-Dihydrofolate + proton + hydrogenphosphate | cytoplasm | 6.3.2.12 | (ERR1022274.contigs.RAST.CDS.674 or ERR1022274.contigs.RAST.CDS.666) and (ERR1022274.contigs.RAST.CDS.674 or ERR1022274.contigs.RAST.CDS.666) | -
dihydrofolate reductase | 7,8-Dihydrofolate + Nicotinamide adenine dinucleotide phosphate <=> Folate + Nicotinamide adenine dinucleotide phosphate - reduced | cytoplasm | 1.5.1.3 | ERR1022274.contigs.RAST.CDS.1200 | -
Dihydrofolate Reductase | 7,8-Dihydrofolate + proton + Nicotinamide adenine dinucleotide phosphate - reduced <=> Nicotinamide adenine dinucleotide phosphate + 5,6,7,8-Tetrahydrofolate | cytoplasm | 1.5.1.3 | ERR1022274.contigs.RAST.CDS.1200 | -
TetrahydrofolateL-glutamate gamma-ligase (ADP-forming) | ATP + L-glutamate + 5,6,7,8-Tetrahydrofolate => ADP + proton + hydrogenphosphate + Tetrahydrofolyl-[Glu](2) | cytoplasm | 6.3.2.17 | (ERR1022274.contigs.RAST.CDS.666 or ERR1022274.contigs.RAST.CDS.674) and (ERR1022274.contigs.RAST.CDS.666 or ERR1022274.contigs.RAST.CDS.674) | -
Formate-Tetrahydrofolate Ligase | ATP + Formate + 5,6,7,8-Tetrahydrofolate => 10-Formyltetrahydrofolate + ADP + hydrogenphosphate | cytoplasm | 6.3.2.17 | ERR1022274.contigs.RAST.CDS.1769 | -
Folylpolyglutamate Synthetase (10Fthf) | 10-Formyltetrahydrofolate + ATP + 4 L-glutamate => 10-formyltetrahydrofolate-[Glu](5) + ADP + 3 Water + proton + hydrogenphosphate | cytoplasm | 6.3.2.17 | (ERR1022274.contigs.RAST.CDS.666 or ERR1022274.contigs.RAST.CDS.674) and (ERR1022274.contigs.RAST.CDS.674 or ERR1022274.contigs.RAST.CDS.666) | -
Methenyltetrahydrofolate Cyclohydrolase | Water + 5,10-Methenyltetrahydrofolate <=> 10-Formyltetrahydrofolate + proton | cytoplasm | 3.5.4.9 | ERR1022274.contigs.RAST.CDS.1769 or (ERR1022274.contigs.RAST.CDS.2962 and ERR1022274.contigs.RAST.CDS.2962) | -
dihydropteroate synthase | 2-Amino-4-hydroxy-6-hydroxymethyl-7,8-dihydropteridine diphosphate + 4-Aminobenzoate => Dihydropteroate + Diphosphate | cytoplasm | 2.5.1.15 | ERR1022274.contigs.RAST.CDS.2542 | -
alkaline phosphatase (Dihydroneopterin) | 7,8-dihydroneopterin 3-triphosphate(4-) + 3 Water => Dihydroneopterin + 2 proton + 3 hydrogenphosphate | cytoplasm | 3.1.3.1 | ERR1022274.contigs.RAST.CDS.2543 | -
Meso-diaminopimelate D-dehydrogenase | meso-2,6-Diaminoheptanedioate + Water + Nicotinamide adenine dinucleotide phosphate <=> proton + L-2-Amino-6-oxopimelate + Nicotinamide adenine dinucleotide phosphate - reduced + Ammonium | cytoplasm | 1.4.1.16 | ERR1022274.contigs.RAST.CDS.386 | -
Formiminotetrahydrofolate Cyclodeaminase (Ec 4.3.1.4) | 5-Formiminotetrahydrofolate + 2 proton <=> 5,10-Methenyltetrahydrofolate + Ammonium | cytoplasm | 3.2.1.18 | ERR1022274.contigs.RAST.CDS.2961 | -
Methylenetetrahydrofolate Dehydrogenase (NADP) | 5,10-Methylenetetrahydrofolate + Nicotinamide adenine dinucleotide phosphate <=> 5,10-Methenyltetrahydrofolate + Nicotinamide adenine dinucleotide phosphate - reduced | cytoplasm | 1.5.1.5 | ERR1022274.contigs.RAST.CDS.2962 and ERR1022274.contigs.RAST.CDS.2962 | -
2-amino-4-hydroxy-6-hydroxymethyldihydropteridine diphosphokinase | 2-Amino-4-hydroxy-6-hydroxymethyl-7,8-dihydropteridine + ATP => 2-Amino-4-hydroxy-6-hydroxymethyl-7,8-dihydropteridine diphosphate + AMP + proton | cytoplasm | 2.7.6.3 | ERR1022274.contigs.RAST.CDS.2541 | -
methylenetetrahydrofolate reductase NADPH2 | 5-Methyltetrahydrofolate + Nicotinamide adenine dinucleotide phosphate <=> 2 proton + 5,10-Methylenetetrahydrofolate + Nicotinamide adenine dinucleotide phosphate - reduced | cytoplasm | 1.5.1.20 | ERR1022274.contigs.RAST.CDS.2949 | -
GTP 7, 8-8, 9-Dihydrolase | GTP + Water => Formamidopyrimidine nucleoside triphosphate | cytoplasm | 3.5.4.16 | ERR1022274.contigs.RAST.CDS.2544 | -
Formamidopyrimidine Nucleoside Triphosphate 7, 8-8, 9-Dihydrolase | Formamidopyrimidine nucleoside triphosphate + Water => 2,5-Diaminopyrimidine nucleoside triphosphate + Formate + proton | cytoplasm | 3.5.4.16 | ERR1022274.contigs.RAST.CDS.2544 | -
GTP 7, 8-8, 9-Dihydrolase | 2,5-Diaminopyrimidine nucleoside triphosphate => 2,5-Diamino-6-(5-triphosphoryl-3,4-trihydroxy-2-oxopentyl)- amino-4-oxopyrimidine | cytoplasm | 3.5.4.16 | ERR1022274.contigs.RAST.CDS.2544 | -
2-Amino-4-Hydroxy-6- (Erythro-1, 2, 3-Trihydroxypropyl) Dihydropteridine Triphosphate 7, 8-8, 9-Dihydrolase | 7,8-dihydroneopterin 3-triphosphate(4-) + Water => 2,5-Diamino-6-(5-triphosphoryl-3,4-trihydroxy-2-oxopentyl)- amino-4-oxopyrimidine | cytoplasm | 3.5.4.16 | ERR1022274.contigs.RAST.CDS.2544 | -

Genes: ERR1022274.contigs.RAST.CDS.1697, ERR1022274.contigs.RAST.CDS.362, ERR1022274.contigs.RAST.CDS.1696, ERR1022274.contigs.RAST.CDS.2543, ERR1022274.contigs.RAST.CDS.386, ERR1022274.contigs.RAST.CDS.1200, ERR1022274.contigs.RAST.CDS.674, ERR1022274.contigs.RAST.CDS.666, ERR1022274.contigs.RAST.CDS.2542, ERR1022274.contigs.RAST.CDS.2961, ERR1022274.contigs.RAST.CDS.1769, ERR1022274.contigs.RAST.CDS.2541, ERR1022274.contigs.RAST.CDS.2949, ERR1022274.contigs.RAST.CDS.2962, ERR1022274.contigs.RAST.CDS.2544

Subsystem: Folate metabolism